Coenzyme A biosynthesis in Desulfuribacillus alkaliarsenatis

Class: Cofactor biosynthesis. Proteins placed by automatic annotation (unreviewed entries).

Sub-pathway: CoA from (R)-pantothenate
Step 1 of 5: pantothenate kinase (EC 2.7.1.33). Genes: coaX (BHF68_11835, A0A1E5FYY5)
  (R)-pantothenate + ATP = (R)-4'-phosphopantothenate + ADP + H(+) [RHEA:16373]
Step 3 of 5: phosphopantothenoylcysteine decarboxylase (EC 4.1.1.36); phosphopantothenate--cysteine ligase (CTP) (EC 6.3.2.5). Genes: coaBC (BHF68_02380, A0A1E5G5S2)
  N-[(R)-4-phosphopantothenoyl]-L-cysteine + H(+) = (R)-4'-phosphopantetheine + CO2 [RHEA:16793]
  (R)-4'-phosphopantothenate + L-cysteine + CTP = N-[(R)-4-phosphopantothenoyl]-L-cysteine + CMP + diphosphate + H(+) [RHEA:19397]
Step 4 of 5: pantetheine-phosphate adenylyltransferase (EC 2.7.7.3). Genes: coaD (BHF68_02475, A0A1E5G613)
  (R)-4'-phosphopantetheine + ATP + H(+) = 3'-dephospho-CoA + diphosphate [RHEA:19801]
Step 5 of 5: dephospho-CoA kinase (EC 2.7.1.24). Genes: coaE (BHF68_12175, A0A1E5FYF4)
  3'-dephospho-CoA + ATP = ADP + CoA + H(+) [RHEA:18245]
